ecModel_batch_improved (Yeast-Species-GEMs, ec_Naumovozyma_castellii_GEM): Glycosylphosphatidylinositol (GPI)-anchor biosynthesis
Organism: Naumovozyma castellii
14 reactions and 9 genes.

- 6-(N-acetyl-alpha-D-glucosaminyl)-1-phosphatidyl-1D-myo-inositol + H2O -> 6-(alpha-D-glucosaminyl)-1-phosphatidyl-1D-myo-inositol + acetate + H+ in the endoplasmic reticulum. GPI-anchor assembly, step 2 (EC 3.5.1.89), encoded by G0VC21_NAUCC.
- 6-(alpha-D-glucosaminyl)-1-phosphatidyl-1D-myo-inositol + acetate + H+ -> 6-(N-acetyl-alpha-D-glucosaminyl)-1-phosphatidyl-1D-myo-inositol + H2O in the endoplasmic reticulum. GPI-anchor assembly, step 2 (reversible) (EC 3.5.1.89), encoded by G0VC21_NAUCC.
- 6-(alpha-D-glucosaminyl)-1-phosphatidyl-1D-myo-inositol [endoplasmic reticulum] + palmitoyl-CoA [endoplasmic reticulum] + 0.0017361 prot_G0V7Q3 [cytoplasm] -> 6-(alpha-D-glucosaminyl)-O-acyl-1-phosphatidyl-1D-myo-inositol [endoplasmic reticulum] + coenzyme A [endoplasmic reticulum]. acylation of GPI inositol at 2 position, GPI-anchor assembly, step 3 (No1), encoded by G0V7Q3_NAUCC.
- 6-(alpha-D-glucosaminyl)-O-acyl-1-phosphatidyl-1D-myo-inositol [endoplasmic reticulum] + dolichyl D-mannosyl phosphate [endoplasmic reticulum] + 5.848e-07 prot_G0VAV9 [cytoplasm] + 5.848e-07 prot_G0VDX0 [cytoplasm] -> 6-O-[alpha-D-mannosyl-(1->4)-alpha-D-glucosaminyl]-O-acyl-1-phosphatidyl-1D-myo-inositol [endoplasmic reticulum] + dolichyl phosphate [endoplasmic reticulum]. GPI-anchor assembly, step 5 (No1), encoded by G0VAV9_NAUCC and G0VDX0_NAUCC.
- 6-O-[alpha-D-mannosyl-(1->4)-alpha-D-glucosaminyl]-O-acyl-1-phosphatidyl-1D-myo-inositol + phosphatidylethanolamine backbone -> 6-O-{2-O-[(2-aminoethyl)phosphoryl]-alpha-D-mannosyl-(1->4)-alpha-D-glucosaminyl}-O-acyl-1-phosphatidyl-1D-myo-inositol in the endoplasmic reticulum. GPI-anchor assembly, step 6 (EC 2.-.-.-), encoded by G0VAI0_NAUCC.
- 6-O-{2-O-[(2-aminoethyl)phosphoryl]-alpha-D-mannosyl-(1->4)-alpha-D-glucosaminyl}-O-acyl-1-phosphatidyl-1D-myo-inositol -> 6-O-[alpha-D-mannosyl-(1->4)-alpha-D-glucosaminyl]-O-acyl-1-phosphatidyl-1D-myo-inositol + phosphatidylethanolamine backbone in the endoplasmic reticulum. GPI-anchor assembly, step 6 (reversible) (EC 2.-.-.-), encoded by G0VAI0_NAUCC.
- 6-O-[alpha-D-mannosyl-(1->4)-alpha-D-glucosaminyl]-O-acyl-1-phosphatidyl-1D-myo-inositol [endoplasmic reticulum] + dolichyl phosphate [endoplasmic reticulum] + 5.848e-07 prot_G0VAV9 [cytoplasm] + 5.848e-07 prot_G0VDX0 [cytoplasm] -> 6-(alpha-D-glucosaminyl)-O-acyl-1-phosphatidyl-1D-myo-inositol [endoplasmic reticulum] + dolichyl D-mannosyl phosphate [endoplasmic reticulum]. GPI-anchor assembly, step 5 (reversible) (No1), encoded by G0VAV9_NAUCC and G0VDX0_NAUCC.
- 6-(alpha-D-glucosaminyl)-O-acyl-1-phosphatidyl-1D-myo-inositol [endoplasmic reticulum] + coenzyme A [endoplasmic reticulum] + 2.0129e-05 prot_G0V7Q3 [cytoplasm] -> 6-(alpha-D-glucosaminyl)-1-phosphatidyl-1D-myo-inositol [endoplasmic reticulum] + palmitoyl-CoA [endoplasmic reticulum]. acylation of GPI inositol at 2 position, GPI-anchor assembly, step 3 (reversible) (No1), encoded by G0V7Q3_NAUCC.
- 6-O-{alpha-D-mannosyl-(1->6)-2-O-[(2-aminoethyl)phosphoryl]-alpha-D-mannosyl-(1->4)-alpha-D-glucosaminyl}-O-acyl-1-phosphatidyl-1D-myo-inositol + dolichyl D-mannosyl phosphate -> 6-O-{alpha-D-mannosyl-(1->2)-alpha-D-mannosyl-(1->6)-2-O-[(2-aminoethyl)phosphoryl]-alpha-D-mannosyl-(1->4)-alpha-D-glucosaminyl}-O-acyl-1-phosphatidyl-1D-myo-inositol in the endoplasmic reticulum. GPI-anchor assembly, step 8 (EC 2.4.1.-), encoded by G0VDN0_NAUCC.
- 6-O-{alpha-D-mannosyl-(1->2)-alpha-D-mannosyl-(1->6)-2-O-[(2-aminoethyl)phosphoryl]-alpha-D-mannosyl-(1->4)-alpha-D-glucosaminyl}-O-acyl-1-phosphatidyl-1D-myo-inositol + phosphatidylethanolamine backbone -> 6-[6-(2-aminoethylphosphoryl)-alpha-mannosyl-(1->6)-2-(2-aminoethylphosphoryl)-alpha-mannosyl-(1->6)-alpha-2-(2-aminoethylphosphoryl)mannosyl-(1->4)-alpha-glucosaminyl]-O-acyl-1-phosphatidyl-1D-myo-inositol + diglyceride backbone in the endoplasmic reticulum. GPI-anchor assembly, step 9 (EC 2.-.-.-), encoded by G0VGY2_NAUCC or G0VDK8_NAUCC.
- 6-[6-(2-aminoethylphosphoryl)-alpha-mannosyl-(1->6)-2-(2-aminoethylphosphoryl)-alpha-mannosyl-(1->6)-alpha-2-(2-aminoethylphosphoryl)mannosyl-(1->4)-alpha-glucosaminyl]-O-acyl-1-phosphatidyl-1D-myo-inositol + diglyceride backbone -> 6-O-{alpha-D-mannosyl-(1->2)-alpha-D-mannosyl-(1->6)-2-O-[(2-aminoethyl)phosphoryl]-alpha-D-mannosyl-(1->4)-alpha-D-glucosaminyl}-O-acyl-1-phosphatidyl-1D-myo-inositol + phosphatidylethanolamine backbone in the endoplasmic reticulum. GPI-anchor assembly, step 9 (reversible) (EC 2.-.-.-), encoded by G0VGY2_NAUCC or G0VDK8_NAUCC.
- 6-O-{alpha-D-mannosyl-(1->2)-alpha-D-mannosyl-(1->6)-2-O-[(2-aminoethyl)phosphoryl]-alpha-D-mannosyl-(1->4)-alpha-D-glucosaminyl}-O-acyl-1-phosphatidyl-1D-myo-inositol -> 6-O-{alpha-D-mannosyl-(1->6)-2-O-[(2-aminoethyl)phosphoryl]-alpha-D-mannosyl-(1->4)-alpha-D-glucosaminyl}-O-acyl-1-phosphatidyl-1D-myo-inositol + dolichyl D-mannosyl phosphate in the endoplasmic reticulum. GPI-anchor assembly, step 8 (reversible) (EC 2.4.1.-), encoded by G0VDN0_NAUCC.
- 6-O-{alpha-D-mannosyl-(1->6)-2-O-[(2-aminoethyl)phosphoryl]-alpha-D-mannosyl-(1->4)-alpha-D-glucosaminyl}-O-acyl-1-phosphatidyl-1D-myo-inositol [endoplasmic reticulum] + dolichyl phosphate [endoplasmic reticulum] + 5.848e-07 prot_G0VFF1 [cytoplasm] -> 6-O-{2-O-[(2-aminoethyl)phosphoryl]-alpha-D-mannosyl-(1->4)-alpha-D-glucosaminyl}-O-acyl-1-phosphatidyl-1D-myo-inositol [endoplasmic reticulum] + dolichyl D-mannosyl phosphate [endoplasmic reticulum]. GPI-anchor assembly, step 7 (reversible) (No1), encoded by G0VFF1_NAUCC.
- 6-O-{2-O-[(2-aminoethyl)phosphoryl]-alpha-D-mannosyl-(1->4)-alpha-D-glucosaminyl}-O-acyl-1-phosphatidyl-1D-myo-inositol [endoplasmic reticulum] + dolichyl D-mannosyl phosphate [endoplasmic reticulum] + 5.848e-07 prot_G0VFF1 [cytoplasm] -> 6-O-{alpha-D-mannosyl-(1->6)-2-O-[(2-aminoethyl)phosphoryl]-alpha-D-mannosyl-(1->4)-alpha-D-glucosaminyl}-O-acyl-1-phosphatidyl-1D-myo-inositol [endoplasmic reticulum] + dolichyl phosphate [endoplasmic reticulum]. GPI-anchor assembly, step 7 (No1), encoded by G0VFF1_NAUCC.